Phytohormone action > cytokinin > conjugation and degradation
Gossypium hirsutum, MapMan bin assignment (PLAZA 5.0)

Identifier: 11.4.3
Parent bin: Phytohormone action > cytokinin
Child terms with annotated genes: Phytohormone action > cytokinin > conjugation and degradation > UDP-dependent glycosyl transferase (2); Phytohormone action > cytokinin > conjugation and degradation > cytokinin dehydrogenase (27)

Phytohormone action > cytokinin > conjugation and degradation > UDP-dependent glycosyl transferase (2):
Gohir.A01G194100, Gohir.D01G184400

Phytohormone action > cytokinin > conjugation and degradation > cytokinin dehydrogenase (27):
- Gohir.A01G113900
- Gohir.A05G038800
- Gohir.A05G189900
- Gohir.A06G007700
- Gohir.A06G073000
- Gohir.A06G081700
- Gohir.A07G011800
- Gohir.A08G247400
- Gohir.A09G120400
- Gohir.A10G242400
- Gohir.A13G012600
- Gohir.A13G188000
- Gohir.A13G193200
- Gohir.D01G102346
- Gohir.D04G071800
- Gohir.D05G040300
- Gohir.D05G193200
- Gohir.D06G002600
- Gohir.D06G071500
- Gohir.D06G083200
- Gohir.D07G011600
- Gohir.D08G268600
- Gohir.D09G116500
- Gohir.D10G254400
- Gohir.D13G013800
- Gohir.D13G194900
- Gohir.D13G198900
